Thyroid hormone biosynthesis in Propithecus coquereli

Class: Hormone biosynthesis. Proteins placed by automatic annotation (unreviewed entries).

Member: NAD(P)H oxidase (H2O2-forming) (EC 1.6.3.1). Genes: ENSPCOG00000018972.1 (A0A2K6FKM4)
  NADPH + O2 + H(+) = H2O2 + NADP(+) [RHEA:11260]
  NADH + O2 + H(+) = H2O2 + NAD(+) [RHEA:11264]
Member: NAD(P)H oxidase (H2O2-forming) (EC 1.6.3.1). Genes: ENSPCOG00000022246.1 (A0A2K6G2T1)
  NADH + O2 + H(+) = H2O2 + NAD(+) [RHEA:11264]
  NADPH + O2 + H(+) = H2O2 + NADP(+) [RHEA:11260]
Member: iodide peroxidase (EC 1.11.1.8). Genes: ENSPCOG00000025560.1 (A0A2K6GJK6)
  2 [thyroglobulin]-3,5-diiodo-L-tyrosine + H2O2 = [thyroglobulin]-L-thyroxine + [thyroglobulin]-dehydroalanine + 2 H2O [RHEA:48964]
  2 iodide + H2O2 + 2 H(+) = diiodine + 2 H2O [RHEA:23336]
  [thyroglobulin]-L-tyrosine + iodide + H2O2 + H(+) = [thyroglobulin]-3-iodo-L-tyrosine + 2 H2O [RHEA:48956]
  [thyroglobulin]-3-iodo-L-tyrosine + iodide + H2O2 + H(+) = [thyroglobulin]-3,5-diiodo-L-tyrosine + 2 H2O [RHEA:48960]
  [thyroglobulin]-3-iodo-L-tyrosine + [thyroglobulin]-3,5-diiodo-L-tyrosine + H2O2 = [thyroglobulin]-3,3',5-triiodo-L-thyronine + [thyroglobulin]-dehydroalanine + 2 H2O [RHEA:48968]
Member: iodide peroxidase (EC 1.11.1.8). Genes: ENSPCOG00000025560.1 (A0A2K6GJG3)
  [thyroglobulin]-3-iodo-L-tyrosine + [thyroglobulin]-3,5-diiodo-L-tyrosine + H2O2 = [thyroglobulin]-3,3',5-triiodo-L-thyronine + [thyroglobulin]-dehydroalanine + 2 H2O [RHEA:48968]
  2 iodide + H2O2 + 2 H(+) = diiodine + 2 H2O [RHEA:23336]
  [thyroglobulin]-L-tyrosine + iodide + H2O2 + H(+) = [thyroglobulin]-3-iodo-L-tyrosine + 2 H2O [RHEA:48956]
  [thyroglobulin]-3-iodo-L-tyrosine + iodide + H2O2 + H(+) = [thyroglobulin]-3,5-diiodo-L-tyrosine + 2 H2O [RHEA:48960]
  2 [thyroglobulin]-3,5-diiodo-L-tyrosine + H2O2 = [thyroglobulin]-L-thyroxine + [thyroglobulin]-dehydroalanine + 2 H2O [RHEA:48964]
Member: iodide peroxidase (EC 1.11.1.8). Genes: ENSPCOG00000025560.1 (A0A2K6GJH5)
  [thyroglobulin]-3-iodo-L-tyrosine + [thyroglobulin]-3,5-diiodo-L-tyrosine + H2O2 = [thyroglobulin]-3,3',5-triiodo-L-thyronine + [thyroglobulin]-dehydroalanine + 2 H2O [RHEA:48968]
  2 iodide + H2O2 + 2 H(+) = diiodine + 2 H2O [RHEA:23336]
  2 [thyroglobulin]-3,5-diiodo-L-tyrosine + H2O2 = [thyroglobulin]-L-thyroxine + [thyroglobulin]-dehydroalanine + 2 H2O [RHEA:48964]
  [thyroglobulin]-L-tyrosine + iodide + H2O2 + H(+) = [thyroglobulin]-3-iodo-L-tyrosine + 2 H2O [RHEA:48956]
  [thyroglobulin]-3-iodo-L-tyrosine + iodide + H2O2 + H(+) = [thyroglobulin]-3,5-diiodo-L-tyrosine + 2 H2O [RHEA:48960]
